# Riboflavin metabolism - Berryella intestinalis
KEGG pathway cbac00740
Organism: Berryella intestinalis (Prokaryotes > Bacteria > Actinomycetota > Berryella)
Genes are placed on KEGG's reference pathway by orthology. The organism may not use every step.
Only part of this genome's gene assignments is listed here.
Class: Metabolism > Metabolism of cofactors and vitamins

Reactions
Riboflavin => FMN. ATP + Riboflavin <=> ADP + FMN (R00549, EC 2.7.1.26). Catalysed by riboflavin kinase / FMN adenylyltransferase: JI75_03820.
FMN => FAD. ATP + FMN <=> Diphosphate + FAD (R00161, EC 2.7.7.2). Catalysed by riboflavin kinase / FMN adenylyltransferase: JI75_03820.
Prenol => Dimethylallyl phosphate. Prenol + ATP <=> Dimethylallyl phosphate + ADP (R12897, EC 2.7.1.-). Catalysed by hydroxyethylthiazole kinase: JI75_04860.
